One subsystem of EMBL GEMs Acetobacter aceti TMW2 1153, a genome-scale metabolic model of Acetobacter aceti TMW2 1153: 32 reactions and 18 genes.
The model file names no subsystems; reactions are grouped by the subsystem or pathway that their identifiers have in BiGG, VMH, KEGG or MetaCyc, so a group may be only a fragment of its pathway.

1. 3-deoxy -D-manno-octulosonic -acid 8-phosphate synthase, EC 2.5.1.55
   D-Arabinose 5-phosphate + H2O + Phosphoenolpyruvate → 3-Deoxy-D-manno-octulosonate 8-phosphate + Phosphate  (cytosol)
   Genes: WP_077812275.1

2. 3-deoxy-manno-octulosonate-8-phosphatase, EC 3.1.3.45
   H2O + 3-Deoxy-D-manno-octulosonate 8-phosphate → 3-Deoxy-D-manno-2-octulosonate + Phosphate  (cytosol)

3. 3-deoxy-manno-octulosonate cytidylyltransferase, EC 2.7.7.38
   CTP + 3-Deoxy-D-manno-2-octulosonate → CMP-3-deoxy-D-manno-octulosonate + Diphosphate  (cytosol)
   Genes: WP_077812589.1

4. 3-deoxy-D-manno-octulosonic acid transferase, EC 2.4.99.12
   CMP-3-deoxy-D-manno-octulosonate + 2,3,2'3'-Tetrakis(beta-hydroxymyristoyl)-D-glucosaminyl-1,6-beta-D-glucosamine 1,4'-bisphosphate → CMP + H+ + KDO-lipid IV(A)  (cytosol)
   Genes: WP_077812414.1

5. 3-deoxy-D-manno-octulosonic acid transferase, EC 2.4.99.13
   CMP-3-deoxy-D-manno-octulosonate + KDO-lipid IV(A) → CMP + H+ + KDO(2)-lipid IV(A)  (cytosol)
   Genes: WP_077812414.1

6. Endotoxin Synthesis (lauroyl transferase), EC 2.3.1.241
   Dodecanoyl-ACP (n-C12:0ACP) + KDO(2)-lipid IV(A) → Acyl carrier protein + KDO(2)-lipid IV(A) with laurate  (cytosol)
   Genes: WP_077813591.1

7. UDP-N-acetylglucosamine acyltransferase, EC 2.3.1.129
   (R)-3-Hydroxytetradecanoyl-[acyl-carrier protein] + UDP-N-acetyl-D-glucosamine ⇌ Acyl carrier protein + UDP-3-O-(3-hydroxytetradecanoyl)-N-acetylglucosamine  (cytosol)
   Genes: WP_077814428.1 or (WP_010666873.1 and WP_077814428.1)

8. UDP-3-O-acetylglucosamine deacetylase, EC 3.5.1.108
   H2O + UDP-3-O-(3-hydroxytetradecanoyl)-N-acetylglucosamine → Acetate + UDP-3-O-(3-hydroxytetradecanoyl)-D-glucosamine  (cytosol)
   Genes: WP_077812096.1

9. UDP-3-O-(3-hydroxymyristoyl)glucosamine acyltransferase, EC 2.3.1.191
   (R)-3-Hydroxytetradecanoyl-[acyl-carrier protein] + UDP-3-O-(3-hydroxytetradecanoyl)-D-glucosamine → Acyl carrier protein + H+ + UDP-2,3-bis(3-hydroxytetradecanoyl)glucosamine  (cytosol)
   Genes: WP_077813467.1

10. Lipid A disaccaride synthase, EC 2.4.1.182
   2,3-Bis(3-hydroxytetradecanoyl)-beta-D-glucosaminyl 1-phosphate + UDP-2,3-bis(3-hydroxytetradecanoyl)glucosamine → H+ + Lipid A Disaccharide + UDP  (cytosol)
   Genes: WP_077812296.1

11. Tetraacyldisaccharide 4'kinase, EC 2.7.1.130
   ATP + Lipid A Disaccharide → ADP + H+ + 2,3,2'3'-Tetrakis(beta-hydroxymyristoyl)-D-glucosaminyl-1,6-beta-D-glucosamine 1,4'-bisphosphate  (cytosol)
   Genes: WP_077812413.1

12. UDP-sugar hydrolase, EC 3.6.1.54
   H2O + UDP-2,3-bis(3-hydroxytetradecanoyl)glucosamine → 2 H+ + 2,3-Bis(3-hydroxytetradecanoyl)-beta-D-glucosaminyl 1-phosphate + UMP  (cytosol)
   Genes: WP_077811833.1

13. Endotoxin Synthesis (myristoyl transferase), EC 2.3.1.243
   KDO(2)-lipid IV(A) with laurate + Myristoyl-ACP (n-C14:0ACP) → Acyl carrier protein + KDO(2)-lipid (A)  (cytosol)

14. Heptosyltransferase I (LPS core synthesis), EC 2.4
   ADP-L-glycero-D-manno-heptose + KDO(2)-lipid (A) → ADP + H+ + Heptosyl-kdo2-lipidA  (cytosol)

15. Heptosyltransferase II (LPS core synthesis), EC 2
   ADP-L-glycero-D-manno-heptose + Heptosyl-kdo2-lipidA → ADP + H+ + Heptosyl-heptosyl-kdo2-lipidA  (cytosol)
   Genes: WP_077812270.1 or WP_077814525.1

16. Glucosyltransferase (LPS core synthesis) (glucosyl-(1->4Hep1)-heptosyl-(1->3)-heptosyl-(1->5)-kdo2-lipidA)
   Heptosyl-heptosyl-kdo2-lipidA + UDPglucose → H+ + UDP + Glucosyl-heptosyl-heptosyl-kdo2-lipidA  (cytosol)

17. Heptosyltransferase (LPS core synthesis) (heptosyl-(1->3Hep2)-glucosyl-(1->4Hep1)-heptosyl-(1->3)-heptosyl-(1->5)-kdo2-lipidA)
   ADP-L-glycero-D-manno-heptose + Glucosyl-heptosyl-heptosyl-kdo2-lipidA → ADP + H+ + Heptosyl-glucosyl-heptosyl-heptosyl-kdo2-lipidA  (cytosol)

18. Geobacter metallireucens modelified lipid A transport via ABC system (periplasm)
   ATP [cytosol] + H2O [cytosol] + Heptosyl-glucosyl-heptosyl-heptosyl-kdo2-lipidA [cytosol] → ADP [cytosol] + H+ [cytosol] + Phosphate [cytosol] + Heptosyl-glucosyl-heptosyl-heptosyl-kdo2-lipidA [periplasm]
   Genes: WP_077812551.1

19. 4-amino-4-deoxy-L-arabinotransferase (LPS lipid A modification, periplasmic face of membrane))
   Undecaprenyl phosphate-4-amino-4-deoxy-L-arabinose + Heptosyl-glucosyl-heptosyl-heptosyl-kdo2-lipidA → Undecaprenyl phosphate + 4-Amino-4-deoxy-L-arabinose modified core oligosaccharide lipid A (G. metallireducens, variant 1)  (periplasm)
   Genes: WP_077812709.1

20. G. metallireducens core lipid A transport via ABC system (periplasm to extracellular)
   ATP [cytosol] + H2O [cytosol] + 4-Amino-4-deoxy-L-arabinose modified core oligosaccharide lipid A (G. metallireducens, variant 1) [periplasm] → ADP [cytosol] + H+ [cytosol] + Phosphate [cytosol] + 4-Amino-4-deoxy-L-arabinose modified core oligosaccharide lipid A (G. metallireducens, variant 1) [extracellular space]

21. Undecaprenyl phosphate transport (cytoplasm to periplasm)
   Undecaprenyl phosphate [periplasm] → Undecaprenyl phosphate [cytosol]

22. Lipid A transport via ABC system (periplasm)
   ATP [cytosol] + H2O [cytosol] + KDO(2)-lipid (A) [cytosol] → ADP [cytosol] + H+ [cytosol] + Phosphate [cytosol] + KDO(2)-lipid (A) [periplasm]
   Genes: WP_077812551.1

23. Phosphoethanolamine transferase (c-C16:1)
   KDO(2)-lipid (A) + Phosphatidylethanolamine (dihexadec-9enoyl, n-C16:1) → 1,2-Diacyl-sn-glycerol (dihexadec-9-enoyl, n-C16:1) + Phosphoethanolamine KDO(2)-lipid (A)  (periplasm)

24. Phosphoethanolamine lipid A transport via ABC system (periplasm to extracellular)
   ATP [cytosol] + H2O [cytosol] + Phosphoethanolamine KDO(2)-lipid (A) [periplasm] → ADP [cytosol] + H+ [cytosol] + Phosphate [cytosol] + Phosphoethanolamine KDO(2)-lipid (A) [extracellular space]

25. Sedoheptulose 7-phosphate isomerase, EC 5.3.1.28
   Sedoheptulose 7-phosphate → D-Glycero-D-manno-heptose 7-phosphate  (cytosol)
   Genes: WP_077813638.1

26. D-glycero-D-manno-heptose 7-phosphate kinase
   ATP + D-Glycero-D-manno-heptose 7-phosphate → ADP + D-Glycero-D-manno-heptose 1,7-bisphosphate + H+  (cytosol)
   Genes: WP_077811615.1

27. D-glycero-D-manno-heptose 1,7-bisphosphate phosphatase
   D-Glycero-D-manno-heptose 1,7-bisphosphate + H2O → D-Glycero-D-manno-heptose 1-phosphate + Phosphate  (cytosol)

28. D-glycero-D-manno-hepose 1-phosphate adenyltransferase, EC 2.7.7.70
   ATP + D-Glycero-D-manno-heptose 1-phosphate + H+ → ADP-D-glycero-D-manno-heptose + Diphosphate  (cytosol)
   Genes: WP_077811615.1

29. ADP-D-glycero-D-manno-heptose epimerase, EC 5.1.3.20
   ADP-D-glycero-D-manno-heptose → ADP-L-glycero-D-manno-heptose  (cytosol)
   Genes: WP_077814433.1

30. UDP-glucuronate C-4'' decarboxylase, EC 1.1.1.305
   NAD+ + UDP-D-glucuronate → CO2 + NADH + UDP-4-keto-pyranose  (cytosol)

31. UDP-4''-ketopentose:UDP-4-amino-4-deoxy-L-arabinose aminotransferase, EC 2.6.1.87
   L-Glutamate + UDP-4-keto-pyranose ⇌ 2-Oxoglutarate + Uridine 5''-diphospho-{beta}-4-deoxy-4-amino-L-arabinose  (cytosol)

32. Transport (cytoplasm to periplasm)
   Undecaprenyl phosphate-4-amino-4-deoxy-L-arabinose [cytosol] → Undecaprenyl phosphate-4-amino-4-deoxy-L-arabinose [periplasm]

Subsystem: Lipopolysaccharide Biosynthesis / Recycling